L-homocysteine biosynthesis in Congregibacter litoralis KT71

Class: Amino-acid biosynthesis. Proteins placed by automatic annotation (unreviewed entries).

Sub-pathway: L-homocysteine from S-adenosyl-L-homocysteine
Step 1 of 1: adenosylhomocysteinase (EC 3.13.2.1). Genes: ahcY (KT71_05240, A4A9E5)
  S-adenosyl-L-homocysteine + H2O = L-homocysteine + adenosine [RHEA:21708]
